One subsystem of Path2Models BMID000000140827, a genome-scale metabolic model of Sulfurovum sp. (strain NBC37-1): 41 reactions and 74 genes.
The model assigns no subsystems; reactions are grouped by the KEGG pathway of their KEGG reaction, so a group may be only a fragment of its pathway. Arrows are two-way because the pipeline did not curate directions.

1. D-fructose-1,6-bisphosphate D-glyceraldehyde-3-phosphate-lyase (glycerone-phosphate-forming), EC 4.1.2.13
   D-fructofuranose 1,6-bisphosphate(4-) <=> D-glyceraldehyde 3-phosphate + glycerone phosphate  (intracellular)
   Genes: SUN_1211 or SUN_1802 or MetaCyc_GH25_1226_MONOMER or MetaCyc_GH25_1833_MONOMER
   KEGG R01068, R01070

2. D-glyceraldehyde-3-phosphate:NAD+ oxidoreductase (phosphorylating), EC 1.2.1.12, 1.2.1.13, 1.2.1.59
   H(+) + NADH(2-) + 3-phosphonato-D-glyceroyl phosphate(4-) <=> D-glyceraldehyde 3-phosphate + NAD(+) + phosphate  (intracellular)
   Genes: SUN_0253 or SUN_1212 or SUN_2204 or MetaCyc_GH25_262_MONOMER or MetaCyc_GH25_1227_MONOMER or MetaCyc_GH25_2238_MONOMER
   KEGG R01061

3. D-glyceraldehyde-3-phosphate aldose-ketose-isomerase, EC 5.3.1.1
   glycerone phosphate <=> D-glyceraldehyde 3-phosphate  (intracellular)
   Genes: SUN_2202 or MetaCyc_GH25_2236_MONOMER
   KEGG R01015

4. D-glyceraldehyde-3-phosphate:NADP+ oxidoreductase (phosphorylating), EC 1.2.1.13, 1.2.1.59
   H(+) + 3-phosphonato-D-glyceroyl phosphate(4-) + NADPH <=> NADP(+) + D-glyceraldehyde 3-phosphate + phosphate  (intracellular)
   Genes: SUN_0253 or SUN_1212 or SUN_2204
   KEGG R01063

5. Acetaldehyde:NADP+ oxidoreductase, EC 1.2.1.3, 1.2.1.4, 1.2.1.5
   H2O + NADP(+) + acetaldehyde <=> 2 H(+) + acetate + NADPH  (intracellular)
   KEGG R00711

6. Acetate:CoA ligase (AMP-forming), EC 6.2.1.1
   diphosphate(3-) + AMP + acetyl-CoA(4-) <=> CoA + acetate + ATP  (intracellular)
   Genes: SUN_0967 or SUN_1150 or MetaCyc_GH25_982_MONOMER or MetaCyc_GH25_1165_MONOMER
   KEGG R00235

7. Acetate:CoA ligase (ADP-forming), EC 6.2.1.13
   CoA + acetate + ATP <=> acetyl-CoA(4-) + ADP + phosphate  (intracellular)
   Genes: SUN_0967 or SUN_1150 or MetaCyc_GH25_1478_MONOMER
   KEGG R00229

8. acetyl-CoA:enzyme N6-(dihydrolipoyl)lysine S-acetyltransferase, EC 2.3.1.12
   dihydrolipoylprotein + acetyl-CoA(4-) <=> CoA + [Dihydrolipoyllysine-residue acetyltransferase] S-acetyldihydrolipoyllysine  (intracellular)
   Genes: SUN_0968 or SUN_1209 or SUN_0970 or SUN_0971 or SUN_1208 or SUN_1210 or SUN_0198 or SUN_0199 or SUN_0200 or SUN_0201
   KEGG R02569

9. R03270, EC 1.2.4.1
   H(+) + [Dihydrolipoyllysine-residue acetyltransferase] S-acetyldihydrolipoyllysine + Thiamine diphosphate <=> 2-Hydroxyethyl-ThPP + Enzyme N6-(lipoyl)lysine  (intracellular)
   Genes: SUN_0970 or SUN_0971 or SUN_0968 or SUN_1208 or SUN_1209 or SUN_1210 or SUN_0198 or SUN_0199 or SUN_0200 or SUN_0201
   KEGG R03270

10. pyruvate:thiamin diphosphate acetaldehydetransferase (decarboxylating), EC 1.2.4.1, 2.2.1.6, 4.1.1.1
   H(+) + H(+) + pyruvate + Thiamine diphosphate <=> CO(2) + 2-Hydroxyethyl-ThPP  (intracellular)
   Genes: SUN_0970 or SUN_0971 or SUN_1822 or SUN_1823 or SUN_2140 or SUN_0968 or SUN_1208 or SUN_1209 or SUN_1210 or SUN_0198 or SUN_0199 or SUN_0200 or SUN_0201 or MetaCyc_GH25_985_MONOMER or MetaCyc_GH25_986_MONOMER
   KEGG R00014

11. ATP:oxaloacetate carboxy-lyase (transphosphorylating;phosphoenolpyruvate-forming), EC 4.1.1.49
   CO(2) + ADP + phosphoenolpyruvate <=> ATP + oxaloacetate  (intracellular)
   Genes: SUN_1431 or MetaCyc_GH25_1451_MONOMER
   KEGG R00341

12. GTP:oxaloacetate carboxy-lyase (adding GTP;phosphoenolpyruvate-forming), EC 4.1.1.32
   H(+) + oxaloacetate + GTP <=> CO(2) + GDP(2-) + phosphoenolpyruvate  (intracellular)
   Genes: SUN_1431
   KEGG R00431

13. pyruvate:ferredoxin 2-oxidoreductase (CoA-acetylating), EC 1.2.7.-, 1.2.7.1
   H(+) + CO(2) + reduced ferredoxin + acetyl-CoA(4-) <=> CoA + oxidized ferredoxin + pyruvate  (intracellular)
   Genes: SUN_0198 or SUN_0199 or SUN_0200 or SUN_0201 or SUN_0968 or SUN_0970 or SUN_0971 or SUN_1208 or SUN_1209 or SUN_1210 or MetaCyc_GH25_207_MONOMER or MetaCyc_GH25_208_MONOMER or MetaCyc_GH25_209_MONOMER or MetaCyc_GH25_210_MONOMER
   KEGG R01196

14. ATP:pyruvate 2-O-phosphotransferase, EC 2.7.1.40
   pyruvate + ATP <=> H(+) + ADP + phosphoenolpyruvate  (intracellular)
   Genes: SUN_0436 or SUN_2052 or SUN_1214 or MetaCyc_GH25_445_MONOMER
   KEGG R00200

15. 2-phospho-D-glycerate hydro-lyase (phosphoenolpyruvate-forming), EC 4.2.1.11
   H2O + phosphoenolpyruvate <=> 2-phospho-D-glycerate  (intracellular)
   Genes: SUN_0083 or SUN_1213 or MetaCyc_GH25_87_MONOMER or MetaCyc_GH25_1228_MONOMER
   KEGG R00658

16. 2-Phospho-D-glycerate 2,3-phosphomutase, EC 5.4.2.1, 5.4.2.4
   3-phospho-D-glycerate <=> 2-phospho-D-glycerate  (intracellular)
   Genes: SUN_1290 or SUN_2191 or MetaCyc_GH25_640_MONOMER or MetaCyc_GH25_1927_MONOMER or MetaCyc_GH25_1305_MONOMER or MetaCyc_GH25_2224_MONOMER
   KEGG R01518

17. ITP:oxaloacetate carboxy-lyase (adding ITP; phosphoenolpyruvate-forming), EC 4.1.1.32, 4.1.1.49
   H(+) + CO(2) + phosphoenolpyruvate + IDP <=> ITP(3-) + oxaloacetate  (intracellular)
   Genes: SUN_1431
   KEGG R00726

18. (S)-Lactate:NAD+ oxidoreductase, EC 1.1.1.27
   H(+) + NADH(2-) + pyruvate <=> (S)-lactate + NAD(+)  (intracellular)
   Genes: MetaCyc_GH25_585_MONOMER
   KEGG R00703

19. enzyme N6-(dihydrolipoyl)lysine:NAD+ oxidoreductase, EC 1.8.1.4
   H(+) + NADH(2-) + Enzyme N6-(lipoyl)lysine <=> dihydrolipoylprotein + NAD(+)  (intracellular)
   Genes: SUN_1208 or SUN_1210 or SUN_0578 or SUN_0579 or SUN_0580 or SUN_0581 or SUN_0968 or SUN_0970 or SUN_0971 or SUN_1209 or SUN_0198 or SUN_0199 or SUN_0200 or SUN_0201
   KEGG R07618

20. Acetaldehyde:NAD+ oxidoreductase, EC 1.17.1.4, 1.2.1.18, 1.2.1.19, 1.2.1.21, 1.2.1.22, 1.2.1.24, 1.2.1.28, 1.2.1.3, 1.2.1.31, 1.2.1.32, 1.2.1.36, 1.2.1.39, 1.2.1.41, 1.2.1.46, 1.2.1.47, 1.2.1.48, 1.2.1.5, 1.2.1.69, 1.2.1.8, 1.5.1.12
   H2O + acetaldehyde + NAD(+) <=> 2 H(+) + NADH(2-) + acetate  (intracellular)
   Genes: MetaCyc_GH25_317_MONOMER
   KEGG R00710

21. ethanol:NAD+ oxidoreductase, EC 1.1.1.1, 1.1.1.6, 1.1.1.71, 1.1.1.78
   H(+) + NADH(2-) + acetaldehyde <=> ethanol + NAD(+)  (intracellular)
   KEGG R00754

22. ATP:D-fructose-6-phosphate 1-phosphotransferase, EC 2.7.1.11
   H(+) + D-fructofuranose 1,6-bisphosphate(4-) + ADP <=> ATP + beta-D-fructofuranose 6-phosphate(2-)  (intracellular)
   Genes: SUN_1472 or SUN_1133 or MetaCyc_GH25_1494_MONOMER
   KEGG R00756, R04779

23. D-Fructose-1,6-bisphosphate 1-phosphohydrolase, EC 3.1.3.11
   H2O + D-fructofuranose 1,6-bisphosphate(4-) <=> beta-D-fructofuranose 6-phosphate(2-) + phosphate  (intracellular)
   Genes: SUN_1133 or SUN_1472 or MetaCyc_GH25_1148_MONOMER
   KEGG R00762, R04780

24. alpha-D-Glucose 6-phosphate ketol-isomerase, EC 5.3.1.9
   beta-D-fructofuranose 6-phosphate(2-) <=> alpha-D-glucose 6-phosphate(2-)  (intracellular)
   Genes: SUN_1276 or SUN_1935 or MetaCyc_GH25_1291_MONOMER or MetaCyc_GH25_1967_MONOMER
   KEGG R02740

25. Protein-N(pai)-phosphohistidine:sugar N(pai)-phosphotransferase, EC 2.7.1.69
   2 H(+) + alpha-D-glucose 6-phosphate(2-) + Protein histidine <=> D-glucopyranose + Protein N(pi)-phospho-L-histidine  (intracellular)
   Genes: SUN_2244
   KEGG R02738

26. Protein-N(pai)-phosphohistidine:sugar N(pai)-phosphotransferase, EC 2.7.1.69
   2 H(+) + arbutin 6-phosphate + Protein histidine <=> hydroquinone O-beta-D-glucopyranoside + Protein N(pi)-phospho-L-histidine  (intracellular)
   Genes: SUN_2244
   KEGG R05132

27. Protein-N(pai)-phosphohistidine:sugar N(pai)-phosphotransferase, EC 2.7.1.69
   2 H(+) + salicin-6-phosphate + Protein histidine <=> salicin + Protein N(pi)-phospho-L-histidine  (intracellular)
   Genes: SUN_2244
   KEGG R04394

28. alpha-D-Glucose 1-phosphate 1,6-phosphomutase, EC 5.4.2.10, 5.4.2.2, 5.4.2.5, 5.4.2.6, 5.4.2.8
   alpha-D-glucose 6-phosphate(2-) <=> alpha-D-glucose 1-phosphate(2-)  (intracellular)
   Genes: SUN_1277 or SUN_1934 or MetaCyc_GH25_1292_MONOMER
   KEGG R00959

29. alpha-D-Glucose 6-phosphate ketol-isomerase, EC 5.1.3.15, 5.3.1.9
   alpha-D-glucose 6-phosphate(2-) <=> beta-D-glucose 6-phosphate(2-)  (intracellular)
   Genes: SUN_1276 or SUN_1935
   KEGG R02739

30. D-glucose-6-phosphate aldose-ketose-isomerase, EC 5.3.1.9
   beta-D-fructofuranose 6-phosphate(2-) <=> beta-D-glucose 6-phosphate(2-)  (intracellular)
   Genes: SUN_1276 or SUN_1935 or MetaCyc_GH25_1291_MONOMER or MetaCyc_GH25_1967_MONOMER
   KEGG R00771, R03321

31. ATP:beta-D-glucose 6-phosphotransferase, EC 2.7.1.1, 2.7.1.2
   H(+) + beta-D-glucose 6-phosphate(2-) + ADP <=> beta-D-glucose + ATP  (intracellular)
   Genes: SUN_1270 or MetaCyc_GH25_1285_MONOMER
   KEGG R01600

32. Polyphosphate:D-glucose 6-phosphotransferase, EC 2.7.1.63
   beta-D-glucose + an oligophosphate <=> an oligophosphate + beta-D-glucose 6-phosphate(2-)  (intracellular)
   Genes: SUN_1270
   KEGG R02187

33. Polyphosphate:D-glucose 6-phosphotransferase, EC 2.7.1.63
   an oligophosphate + alpha-D-glucose <=> an oligophosphate + alpha-D-glucose 6-phosphate(2-)  (intracellular)
   Genes: SUN_1270
   KEGG R02189

34. ATP:alpha-D-glucose 6-phosphotransferase, EC 2.7.1.1, 2.7.1.2
   H(+) + alpha-D-glucose 6-phosphate(2-) + ADP <=> ATP + alpha-D-glucose  (intracellular)
   Genes: SUN_1270
   KEGG R01786

35. alpha-D-Glucose 6-phosphate phosphohydrolase, EC 3.1.3.9
   H2O + alpha-D-glucose 6-phosphate(2-) <=> phosphate + alpha-D-glucose  (intracellular)
   Genes: SUN_1270
   KEGG R01788

36. ADP:D-glucose 6-phosphotransferase, EC 2.7.1.147
   H(+) + AMP + alpha-D-glucose 6-phosphate(2-) <=> ADP + alpha-D-glucose  (intracellular)
   Genes: SUN_1270
   KEGG R09085

37. D-glucose 1-epimerase, EC 5.1.3.3
   beta-D-glucose <=> alpha-D-glucose  (intracellular)
   KEGG R01602

38. ADP:D-glucose 6-phosphotransferase, EC 2.7.1.147
   H(+) + AMP + beta-D-glucose 6-phosphate(2-) <=> beta-D-glucose + ADP  (intracellular)
   Genes: SUN_1270
   KEGG R09086

39. ADP:D-fructose-6-phosphate 1-phosphotransferase, EC 2.7.1.146
   H(+) + AMP + D-fructofuranose 1,6-bisphosphate(4-) <=> ADP + beta-D-fructofuranose 6-phosphate(2-)  (intracellular)
   Genes: SUN_1133 or SUN_1472
   KEGG R05805, R09084

40. 3-phospho-D-glycerate 1,2-phosphomutase, EC 5.4.2.1, 5.4.2.4
   H(+) + 2,3-bisphosphonato-D-glycerate(5-) <=> 3-phosphonato-D-glyceroyl phosphate(4-)  (intracellular)
   Genes: MetaCyc_GH25_640_MONOMER or MetaCyc_GH25_1927_MONOMER
   KEGG R01662

41. ATP:3-phospho-D-glycerate 1-phosphotransferase, EC 2.7.2.3
   3-phosphonato-D-glyceroyl phosphate(4-) + ADP <=> 3-phospho-D-glycerate + ATP  (intracellular)
   Genes: SUN_2203 or MetaCyc_GH25_2237_MONOMER
   KEGG R01512

Genes: SUN_1211, SUN_1802, MetaCyc_GH25_1226_MONOMER, MetaCyc_GH25_1833_MONOMER, SUN_0970, SUN_0971, SUN_1822, SUN_1823, SUN_2140, SUN_0968, SUN_1208, SUN_1209, SUN_1210, SUN_0198, SUN_0199, SUN_0200, SUN_0201, MetaCyc_GH25_985_MONOMER, MetaCyc_GH25_986_MONOMER, SUN_0436, SUN_2052, SUN_1214, MetaCyc_GH25_445_MONOMER, SUN_0083, SUN_1213, MetaCyc_GH25_87_MONOMER, MetaCyc_GH25_1228_MONOMER, SUN_1290, SUN_2191, MetaCyc_GH25_640_MONOMER, MetaCyc_GH25_1927_MONOMER, MetaCyc_GH25_1305_MONOMER, MetaCyc_GH25_2224_MONOMER, SUN_0253, SUN_1212, SUN_2204, MetaCyc_GH25_262_MONOMER, MetaCyc_GH25_1227_MONOMER, MetaCyc_GH25_2238_MONOMER, SUN_2202, MetaCyc_GH25_2236_MONOMER, SUN_1472, SUN_1133, MetaCyc_GH25_1494_MONOMER, MetaCyc_GH25_1148_MONOMER, SUN_2244, SUN_1276, SUN_1935, MetaCyc_GH25_1291_MONOMER, MetaCyc_GH25_1967_MONOMER, SUN_1277, SUN_1934, MetaCyc_GH25_1292_MONOMER, SUN_1270, MetaCyc_GH25_1285_MONOMER, SUN_0578, SUN_0579, SUN_0580, SUN_0581, SUN_2203, MetaCyc_GH25_2237_MONOMER, SUN_1431, MetaCyc_GH25_1451_MONOMER, MetaCyc_GH25_207_MONOMER, MetaCyc_GH25_208_MONOMER, MetaCyc_GH25_209_MONOMER, MetaCyc_GH25_210_MONOMER, SUN_0967, SUN_1150, MetaCyc_GH25_982_MONOMER, MetaCyc_GH25_1165_MONOMER, MetaCyc_GH25_1478_MONOMER, MetaCyc_GH25_317_MONOMER, MetaCyc_GH25_585_MONOMER

Subsystem: Glycolysis / Gluconeogenesis